Organism: Rattus norvegicus (translated from human by orthology)

Regulation collected from pathway and interaction resources:
1. Dcc activates [this gene product] [SIGNOR; PMID 12827203]
2. Gnb1 (Guanine nucleotide-binding protein G(I)/G(S)/G(T) subunit beta-1) activates [this gene product] [HPRD, Wang; PMID 9009193]
3. Gnb2 (Guanine nucleotide-binding protein G(I)/G(S)/G(T) subunit beta-2) activates [this gene product] [CA1; PMID 9009193]
4. Prkaca inhibits [this gene product] [CA1, Cui2007, KEGG, Wang; PMID 12410316]
5. Signalling regulators without a cited paper, each activates [this gene product]: A0A8I6AJ23, A6K2B2, Cnr1, Gna12, Gna13, Lpar3, Ppp1r14a [Wang]
6. Signalling regulators without a cited paper, each inhibits [this gene product]: A6I1C1, Kcnj3 [KEGG]; Stx1a [Wang]
7. A0A0G2JSI8 regulates transcription of [this gene product] [HTRIdb; PMID 20610535]
8. A6HC66 regulates transcription of [this gene product] [HOCOMOCO, PAZAR, ReMap, DoRothEA confidence B; PMID 21447827]
9. Epas1 induces transcription of [this gene product] [SIGNOR; PMID 15833863]
10. Binding partners, no direction known: Amigo2 [InnateDB, Lit-BM-17; PMID 21078624]; Arhgap22 [InnateDB, Lit-BM-17; PMID 21078624]; Cabp1 [BioGRID, HPRD, Lit-BM-17; PMID 11865310, 14570872]; Cacna2d1 [HINT, Wang; PMID 38443561]; Cacnb1 [HPRD, Wang; PMID 1370480]; Cacnb3 [HINT, Wang; PMID 38443561]; Cacnb4 [BioGRID, HINT, HPRD, Wang; PMID 10212211, 9442082]; Csnk2b [InnateDB, Lit-BM-17; PMID 21078624]; Dnajc5 [CA1, Cui2007, Wang; PMID 9593683]; LOC120102832 [InnateDB, Lit-BM-17; PMID 21078624]; Lamb1 [InnateDB, Lit-BM-17; PMID 21078624]; Ppm1a [HPRD, Wang; PMID 15728831]; Rbm12b [InnateDB, Lit-BM-17; PMID 21078624]; Ryr1 [KEGG, Wang]; Snap25 [Cui2007, Wang]; Syt1 [CA1, Cui2007, HPRD, Wang; PMID 9593683, 9303303]; Tspoap1 [InnateDB, Lit-BM-17; PMID 21078624]; Tubb2a [InnateDB, Lit-BM-17; PMID 21078624]; Tubb2b [InnateDB, Lit-BM-17; PMID 21078624]; Ylpm1 [InnateDB, Lit-BM-17; PMID 21078624]

Target: Cacna1a
Identifier: A0A8I5ZPG4